A KEGG organism pathway
Organism: Collinsella sp. zg1085 (Prokaryotes > Bacteria > Actinomycetota > Collinsella)
Derived from the reference map by orthology, which does not show that the pathway is active here.

Reactions:
L-Asparagine => L-Aspartate. L-Asparagine + H2O <=> L-Aspartate + Ammonia (R00485, EC 3.5.1.1). Catalysed by L-asparaginase: KPC83_06580.
Glycine <=> L-Serine. 5,10-Methylenetetrahydrofolate + Glycine + H2O <=> Tetrahydrofolate + L-Serine (R00945, EC 2.1.2.1). Catalysed by glycine hydroxymethyltransferase: KPC83_00990.

This pathway is Cyanoamino acid metabolism - Collinsella sp. zg1085.
KEGG pathway coll00460
Class: Metabolism > Metabolism of other amino acids
